Organism: Paracoccus aminovorans. Proteins placed by automatic annotation (unreviewed entries).

Sub-pathway: 5-aminolevulinate from glycine
Step 1 of 1: 5-aminolevulinate synthase (EC 2.3.1.37). Genes: SAMN04488021_13335 (A0A1I3CTY5)
  succinyl-CoA + glycine + H(+) = 5-aminolevulinate + CO2 + CoA [RHEA:12921]

Sub-pathway: coproporphyrinogen-III from 5-aminolevulinate
Step 1 of 4: porphobilinogen synthase (EC 4.2.1.24). Genes: SAMN04488021_11737 (A0A1I3AV78)
  2 5-aminolevulinate = porphobilinogen + 2 H2O + H(+) [RHEA:24064]
Step 2 of 4: hydroxymethylbilane synthase (EC 2.5.1.61). Genes: hemC (SAMN04488021_13537, A0A1I3D3E1)
  4 porphobilinogen + H2O = hydroxymethylbilane + 4 NH4(+) [RHEA:13185]
Step 4 of 4: uroporphyrinogen decarboxylase (EC 4.1.1.37). Genes: hemE (SAMN04488021_13536, A0A1I3D2I6)
  uroporphyrinogen III + 4 H(+) = coproporphyrinogen III + 4 CO2 [RHEA:19865]

Sub-pathway: protoporphyrinogen-IX from coproporphyrinogen-III (AdoMet route)
Step 1 of 1: coproporphyrinogen dehydrogenase (EC 1.3.98.3). Genes: SAMN04488021_11518 (A0A1I3AHY3)
  coproporphyrinogen III + 2 S-adenosyl-L-methionine = protoporphyrinogen IX + 2 5'-deoxyadenosine + 2 L-methionine + 2 CO2 [RHEA:15425]

Sub-pathway: protoporphyrin-IX from protoporphyrinogen-IX
Step 1 of 1. Genes: SAMN04488021_12161 (A0A1I3BES1)
  protoporphyrinogen IX + 3 A = protoporphyrin IX + 3 AH2 [RHEA:62000]

Pathway: protoporphyrin-IX biosynthesis (porphyrin-containing compound metabolism) in Paracoccus aminovorans.
